Organism: Mus musculus

Inferred computationally, by protein orthology, from the curated human pathway; names of forms and residue numbers follow that pathway's proteins.

Steps:

Step 1: NICD4 traffics to the nucleus
Notch4 [cytosol] -> Notch4 [nucleoplasm]
Inhibitors (-): p-4S-NICD4:YWHAZ dimer [cytosol]
Where:
  p-4S-NICD4:YWHAZ dimer = complex of phospho-Notch4, YWHAZ dimer
  phospho-Notch4: with O-phospho-L-serine at 1495, O-phospho-L-serine at 1847, O-phospho-L-serine at 1865, O-phospho-L-serine at 1917
  YWHAZ dimer = complex of 2 YWHAZ
PMID: 25740432

Participating genes (2): Notch4, Ywhaz

These steps make up the pathway: NOTCH4 Activation and Transmission of Signal to the Nucleus
Reactome R-MMU-9013700; GO: Notch signaling pathway (GO:0007219)

Part of: Signaling by NOTCH4

PMID: 10837024, 15123653, 11518718, 17948123, 20804727, 12814948, 12386158, 24667410, 20161710, 10964583